Methylglyoxal degradation in Thermothielavioides terrestris NRRL 8126

Class: Secondary metabolite metabolism. Proteins placed by automatic annotation (unreviewed entries).

Sub-pathway: (R)-lactate from methylglyoxal
Step 1 of 2: lactoylglutathione lyase (EC 4.4.1.5). Genes: THITE_2110382 (G2QSQ1)
  (R)-S-lactoylglutathione = methylglyoxal + glutathione [RHEA:19069]
Step 2 of 2: hydroxyacylglutathione hydrolase (EC 3.1.2.6). Genes: THITE_133791 (G2QSF5)
  an S-(2-hydroxyacyl)glutathione + H2O = a 2-hydroxy carboxylate + glutathione + H(+) [RHEA:21864]
